Organism: Henningerozyma blattae CBS 6284. Proteins placed by automatic annotation (unreviewed entries).

Member: 2-(3-amino-3-carboxypropyl)histidine synthase (EC 2.5.1.108). Genes: TBLA0G02400 (TBLA_0G02400, I2H728)
  L-histidyl-[translation elongation factor 2] + S-adenosyl-L-methionine = 2-[(3S)-amino-3-carboxypropyl]-L-histidyl-[translation elongation factor 2] + S-methyl-5'-thioadenosine + H(+) [RHEA:36783]
Member: diphthine methyl ester synthase (EC 2.1.1.314). Genes: TBLA0C01150 (TBLA_0C01150, I2H0M8)
  2-[(3S)-amino-3-carboxypropyl]-L-histidyl-[translation elongation factor 2] + 4 S-adenosyl-L-methionine = diphthine methyl ester-[translation elongation factor 2] + 4 S-adenosyl-L-homocysteine + 3 H(+) [RHEA:42652]
Member. Genes: TBLA0I00420 (TBLA_0I00420, I2H8K3)
  2 [3Fe-4S](0)-[protein] + 2 Fe(2+)-[Dph3] + NADH = 2 [4Fe-4S](1+)-[protein] + 2 [Dph3] + NAD(+) + H(+) [RHEA:71239]
  [3Fe-4S](1+)-[protein] + Fe(2+)-[Dph3] = [3Fe-4S](0)-[protein] + Fe(3+)-[Dph3] [RHEA:71235]
Other members. Genes: TBLA0A05740 (TBLA_0A05740, I2GW65), TBLA0I03170 (TBLA_0I03170, I2H9C0)

Pathway: peptidyl-diphthamide biosynthesis (protein modification) in Henningerozyma blattae CBS 6284.
